NAD(+) biosynthesis in Sphingomonas ginkgonis

Class: Cofactor biosynthesis. Proteins placed by automatic annotation (unreviewed entries).

Sub-pathway: iminoaspartate from L-aspartate (oxidase route)
Step 1 of 1: L-aspartate oxidase (EC 1.4.3.16). Genes: HMF7854_02435 (A0A429V750)
  L-aspartate + O2 = iminosuccinate + H2O2 [RHEA:25876]

Sub-pathway: quinolinate from iminoaspartate
Step 1 of 1: quinolinate synthase (EC 2.5.1.72). Genes: nadA (HMF7854_05295, A0A429V8J4)
  iminosuccinate + dihydroxyacetone phosphate = quinolinate + phosphate + 2 H2O + H(+) [RHEA:25888]

Sub-pathway: nicotinate D-ribonucleotide from quinolinate
Step 1 of 1: nicotinate-nucleotide diphosphorylase (carboxylating) (EC 2.4.2.19). Genes: nadC (HMF7854_12810, A0A3R9Y745)
  nicotinate beta-D-ribonucleotide + CO2 + diphosphate = quinolinate + 5-phospho-alpha-D-ribose 1-diphosphate + 2 H(+) [RHEA:12733]

Sub-pathway: deamido-NAD(+) from nicotinate D-ribonucleotide
Step 1 of 1: nicotinate-nucleotide adenylyltransferase (EC 2.7.7.18). Genes: nadD (HMF7854_03185, A0A3R9Y4D8)
  nicotinate beta-D-ribonucleotide + ATP + H(+) = deamido-NAD(+) + diphosphate [RHEA:22860]

Sub-pathway: NAD(+) from deamido-NAD(+) (L-Gln route)
Step 1 of 1: NAD(+) synthase (glutamine-hydrolyzing) (EC 6.3.5.1). Genes: nadE (HMF7854_02330, A0A3R9YH16)
  deamido-NAD(+) + L-glutamine + ATP + H2O = L-glutamate + AMP + diphosphate + NAD(+) + H(+) [RHEA:24384]
